Organism: Daucus carota
Source: MapMan bin assignment (PLAZA 5.0)

Genes assigned to this bin (1):
- DCAR_023822

MapMan bin: Protein modification > glycosylation > N-linked glycosylation > complex N-glycan maturation > class-II glucosidase II heterodimer > subunit beta
Identifier: 18.1.1.6.2.2
Parent bin: Protein modification > glycosylation > N-linked glycosylation > complex N-glycan maturation > class-II glucosidase II heterodimer
